Organism: Oryza sativa Kitaake
Source: MapMan bin assignment (PLAZA 5.0)

Genes assigned to this bin (1):
- OsKitaake06g274100

MapMan bin: RNA processing > RNA modification > tRNA methylation > TRM7-TRM732/TRM734 tRNA cytidine/guanosine-methyltransferase complex > component TRM7
Identifier: 16.5.7.2.1
Parent bin: RNA processing > RNA modification > tRNA methylation > TRM7-TRM732/TRM734 tRNA cytidine/guanosine-methyltransferase complex
